7-cyano-7-deazaguanine biosynthesis in Pontivivens ytuae

Class: Purine metabolism. Proteins placed by automatic annotation (unreviewed entries).

Member: 6-carboxytetrahydropterin synthase (EC 4.1.2.50). Genes: I0K15_13290 (A0A7S9LPH5)
  7,8-dihydroneopterin 3'-triphosphate + H2O = 6-carboxy-5,6,7,8-tetrahydropterin + triphosphate + acetaldehyde + 2 H(+) [RHEA:27966]
